Organism: Streptomyces wuyuanensis. Proteins placed by automatic annotation (unreviewed entries).

Sub-pathway: N-formimidoyl-L-glutamate from L-histidine
Step 1 of 3: histidine ammonia-lyase (EC 4.3.1.3). Genes: hutH (SAMN05444921_102117, A0A1G9NV47)
  L-histidine = trans-urocanate + NH4(+) [RHEA:21232]
Step 2 of 3: urocanate hydratase (EC 4.2.1.49). Genes: hutU (SAMN05444921_11163, A0A1G9UWG8)
  4-imidazolone-5-propanoate = trans-urocanate + H2O [RHEA:13101]
Step 3 of 3: imidazolonepropionase (EC 3.5.2.7). Genes: hutI (SAMN05444921_11158, A0A1G9UVV2)
  4-imidazolone-5-propanoate + H2O = N-formimidoyl-L-glutamate [RHEA:23660]

Pathway: L-histidine degradation into L-glutamate (amino-acid degradation) in Streptomyces wuyuanensis.
